Coenzyme A biosynthesis in Oceanipulchritudo coccoides

Class: Cofactor biosynthesis. Proteins placed by automatic annotation (unreviewed entries).

Sub-pathway: CoA from (R)-pantothenate
Step 1 of 5: pantothenate kinase (EC 2.7.1.33). Genes: coaX (G0Q06_08210, A0A6B2M455)
  (R)-pantothenate + ATP = (R)-4'-phosphopantothenate + ADP + H(+) [RHEA:16373]
Step 4 of 5: pantetheine-phosphate adenylyltransferase (EC 2.7.7.3). Genes: coaD (G0Q06_05135, A0A6B2LYX5)
  (R)-4'-phosphopantetheine + ATP + H(+) = 3'-dephospho-CoA + diphosphate [RHEA:19801]
Step 5 of 5: dephospho-CoA kinase (EC 2.7.1.24). Genes: coaE (G0Q06_00220, A0A6B2LZB0)
  3'-dephospho-CoA + ATP = ADP + CoA + H(+) [RHEA:18245]
